Vancomycin resistance - Pseudomonas mucidolens
KEGG pathway pmud01502
Organism: Pseudomonas mucidolens (Prokaryotes > Bacteria > other Gammaproteobacteria > Pseudomonas)
The steps and any description are KEGG's general ones. This genome's genes are matched to them by orthology.
Class: Human Diseases > Drug resistance: antimicrobial

[Genes]
  ddlB (NCTC8068_04353): D-alanine--D-alanine ligase [K01921; EC 6.3.2.4]
  ddlA (NCTC8068_00837): D-alanine--D-alanine ligase [K01921; EC 6.3.2.4]
  alr (NCTC8068_05244): alanine racemase [K01775; EC 5.1.1.1]
  murF_2 (NCTC8068_04359): UDP-N-acetylmuramoyl-tripeptide--D-alanyl-D-alanine ligase [K01929; EC 6.3.2.10]
  mraY (NCTC8068_04358): phospho-N-acetylmuramoyl-pentapeptide-transferase [K01000; EC 2.7.8.13]
  murG (NCTC8068_04355): undecaprenyldiphospho-muramoylpentapeptide beta-N-acetylglucosaminyltransferase [K02563; EC 2.4.1.227]
